# Cell cycle organisation > cytokinesis > cell-plate formation > alpha-AURORA kinase activator (TPXL2/3)

Organism: Davidia involucrata
Source: MapMan bin assignment (PLAZA 5.0)

Genes assigned to this bin (2):
- Dinv39051
- Dinv28527

Identifier: 13.4.2.2
Parent bin: Cell cycle organisation > cytokinesis > cell-plate formation
